Organism: Fusarium napiforme. Proteins placed by automatic annotation (unreviewed entries).

Sub-pathway: (S)-tetrahydrodipicolinate from L-aspartate
Step 2 of 4: aspartate-semialdehyde dehydrogenase (EC 1.2.1.11). Genes: FNAPI_1168 (A0A8H5K291)
  L-aspartate 4-semialdehyde + phosphate + NADP(+) = 4-phospho-L-aspartate + NADPH + H(+) [RHEA:24284]

Sub-pathway: LL-2,6-diaminopimelate from (S)-tetrahydrodipicolinate (succinylase route)
Step 3 of 3: succinyl-diaminopimelate desuccinylase (EC 3.5.1.18). Genes: FNAPI_3087 (A0A8H5JWH7)
  N-succinyl-(2S,6S)-2,6-diaminopimelate + H2O = (2S,6S)-2,6-diaminopimelate + succinate [RHEA:22608]

Pathway: L-lysine biosynthesis via DAP pathway (amino-acid biosynthesis) in Fusarium napiforme.
